Pyrimidine salvage in Candidatus Vesicomyosocius okutanii HA

Genome GCF_000010405.1 (Gammaproteobacteria); 2 of 11 orthologous groups present.

- NrdB, Ribonucleotide reductase beta subunit (COG0208; EC 1.17.4.1): COSY_RS02390 (WP_011929869.1, 378 aa)
  a 2'-deoxyribonucleoside 5'-diphosphate + [thioredoxin]-disulfide + H2O = a ribonucleoside 5'-diphosphate + [thioredoxin]-dithiol
- NrdA, Ribonucleotide reductase alpha subunit (COG0209; EC 1.17.4.1): COSY_RS02385 (WP_011929868.1, 758 aa)
  a 2'-deoxyribonucleoside 5'-diphosphate + [thioredoxin]-disulfide + H2O = a ribonucleoside 5'-diphosphate + [thioredoxin]-dithiol
Not found in this genome: Cdd (COG0295), SsnA (COG0402), Upp (COG0035), PyrR (COG2065), Udk (COG0572), DeoA (COG0213), Tdk (COG1435), Udp (COG2820), URH1 (COG1957)
